Glycosylphosphatidylinositol (GPI)-anchor biosynthesis - Thunnus thynnus (Atlantic bluefin tuna)
KEGG pathway tty00563
Organism: Thunnus thynnus (Atlantic bluefin tuna) (Eukaryotes > Animals > Fishes > other Teleostei)
Derived from the reference map by orthology, which does not show that the pathway is active here.
Class: Metabolism > Glycan biosynthesis and metabolism

[GPI-anchor remodeling (module M00983, complete in this genome)]
Step 1: C22970 => C22971. C22970 + H2O <=> C22971 + Hexadecanoic acid (R13398, EC 3.-.-.-). Catalysed by GPI inositol-deacylase: pgap1 (137192347).
Step 2: C22971 => C22963. C22971 + H2O <=> C22963 + Ethanolamine phosphate (R13399, EC 3.1.-.-). Catalysed by ethanolamine phosphate phosphodiesterase: mppe1 (137194492).
Step 3: C22963 => C22964. C22963 + H2O <=> C22964 + Unsaturated fatty acid (R13394, EC 3.1.1.-). Catalysed by post-GPI attachment to proteins factor 3: pgap3 (137172039).
Step 4: C22964 => C22965. C22964 + Stearoyl-CoA <=> C22965 + CoA (R13396, EC 2.3.1.-). Catalysed by post-GPI attachment to proteins factor 2: 137186765, pgap2 (137196176).

[GPI-anchor biosynthesis, core oligosaccharide (module M00065, partly present)]
Step 1: 1-Phosphatidyl-D-myo-inositol => (GlcNAc)1 (Ino-P)1. UDP-N-acetyl-D-glucosamine + 1-Phosphatidyl-D-myo-inositol <=> UDP + G00143 (R05916, EC 2.4.1.198). Catalysed by phosphatidylinositol N-acetylglucosaminyltransferase subunit A: piga (137192835); phosphatidylinositol N-acetylglucosaminyltransferase subunit H: pigh (137169684); phosphatidylinositol N-acetylglucosaminyltransferase subunit C: pigc (137188082); phosphatidylinositol N-acetylglucosaminyltransferase subunit Q: pigq (137200864); phosphatidylinositol N-acetylglucosaminyltransferase subunit P: pigp (137171801); dolichol phosphate-mannose biosynthesis regulatory protein: dpm2 (137170715); phosphatidylinositol N-acetylglucosaminyltransferase subunit Y: 137182599.
Step 2: (GlcNAc)1 (Ino-P)1 => (GlcN)1 (Ino-P)1. G00143 + H2O <=> G00144 + Acetate (R05917, EC 3.5.1.89). Catalysed by N-acetylglucosaminylphosphatidylinositol deacetylase: pigl (137195300).
Step 3: (GlcN)1 (Ino-P)1 => (GlcN)1 (Ino(acyl)-P)1. Reaction R05918. No gene is listed for this step.
Step 4: (GlcN)1 (Ino(acyl)-P)1 => (GlcN)1 (Ino(acyl)-P)1 (Man)1. Dolichyl phosphate D-mannose + G00145 <=> Dolichyl phosphate + G00146 (R05919, EC 2.4.1.-). Catalysed by GPI mannosyltransferase 1 subunit M: pigm (137173485); GPI mannosyltransferase 1 subunit X: pigx (137188109).
Step 5: (GlcN)1 (Ino(acyl)-P)1 (Man)1 <=> (GlcN)1 (Ino(acyl)-P)1 (Man)2. G00146 + Dolichyl phosphate D-mannose <=> G13128 + Dolichyl phosphate (R12350, EC 2.4.1.-). Catalysed by GPI mannosyltransferase 2: pigv (137191690).
Step 6: (GlcN)1 (Ino(acyl)-P)1 (Man)2 <=> (GlcN)1 (Ino(acyl)-P)1 (Man)2 (EtN)1 (P)1. G13128 + Phosphatidylethanolamine <=> G00148 + 1,2-Diacyl-sn-glycerol (R12351, EC 2.7.-.-). Catalysed by GPI ethanolamine phosphate transferase 1: pign (137173729).
Step 7: (GlcN)1 (Ino(acyl)-P)1 (Man)2 (EtN)1 (P)1 => (GlcN)1 (Ino(acyl)-P)1 (Man)3 (EtN)1 (P)1. Dolichyl phosphate D-mannose + G00148 <=> Dolichyl phosphate + G00149 (R05922, EC 2.4.1.-). Catalysed by GPI mannosyltransferase 3: pigb (137183289).
Step 8: (GlcN)1 (Ino(acyl)-P)1 (Man)3 (EtN)1 (P)1 => (GlcN)1 (Ino(acyl)-P)1 (Man)3 (EtN)2 (P)2. Phosphatidylethanolamine + G00149 <=> 1,2-Diacyl-sn-glycerol + G13044 (R08107, EC 2.7.-.-). Catalysed by GPI ethanolamine phosphate transferase 2/3 subunit F: pigf (137171932).
Step 9: (GlcN)1 (Ino(acyl)-P)1 (Man)3 (EtN)2 (P)2 => (GlcN)1 (Ino(acyl)-P)1 (Man)3 (EtN)3 (P)3. Phosphatidylethanolamine + G13044 <=> 1,2-Diacyl-sn-glycerol + G13152 (R12702, EC 2.7.-.-). Catalysed by GPI ethanolamine phosphate transferase 2/3 subunit F: pigf; ethanolamine phosphate transferase 2 subunit G: pigg (137189018).

[Further reactions]
  (GlcN)1 (Ino(acyl)-P)1 (Man)4 (EtN)1 (P)1 + Phosphatidylethanolamine => (GlcN)1 (Ino(acyl)-P)1 (Man)4 (EtN)2 (P)2. Phosphatidylethanolamine + G00140 <=> 1,2-Diacyl-sn-glycerol + G00141 (R05923, EC 2.7.-.-). Catalysed by GPI ethanolamine phosphate transferase 2/3 subunit F: pigf.
  (GlcN)1 (Ino(acyl)-P)1 (Man)4 (EtN)2 (P)2 + Phosphatidylethanolamine => (GlcN)1 (Ino(acyl)-P)1 (Man)4 (EtN)3 (P)3. Phosphatidylethanolamine + G00141 <=> 1,2-Diacyl-sn-glycerol + G00151 (R05924, EC 2.7.-.-). Catalysed by GPI ethanolamine phosphate transferase 2/3 subunit F: pigf; ethanolamine phosphate transferase 2 subunit G: pigg.
  C22972 => Hexadecanoic acid + C22966. C22972 + H2O <=> C22966 + Hexadecanoic acid (R12687, EC 3.-.-.-). Catalysed by GPI inositol-deacylase: pgap1.
  C22966 => C22967. C22966 + H2O <=> C22967 + Unsaturated fatty acid (R13395, EC 3.1.1.-). Catalysed by post-GPI attachment to proteins factor 3: pgap3.
  (GlcN)1 (Man)3 (EtN)2 (P)2 (protein)1 (Ino-P)1 => (GalNAc)1 (GlcN)1 (Man)3 (EtN)2 (P)2 (protein)1 (Ino-P)1. UDP-N-acetyl-D-galactosamine + G13046 <=> UDP + G13350 (R13390). Catalysed by post-GPI attachment to proteins factor 4: pgap4 (137180405).
  (GalNAc)1 (GlcN)1 (Man)3 (EtN)2 (P)2 (protein)1 (Ino-P)1 => (Gal)1 (GalNAc)1 (GlcN)1 (Man)3 (EtN)2 (P)2 (protein)1 (Ino-P)1. UDP-D-galactose + G13350 <=> UDP + G13351 (R13391, EC 2.4.1.62). Catalysed by ganglioside galactosyltransferase: b3galt4 (137184699).

[Other genes on the map]
  gpaa1 (137194270): GPI-anchor transamidase subunit GAA1 [K05289]
  pigk (137194513): GPI-anchor transamidase subunit K [K05290]
  pigs (137195607): GPI-anchor transamidase subunit S [K05291]
  pigt (137184329): GPI-anchor transamidase subunit T [K05292]
  pigu (137180967): GPI-anchor transamidase subunit U [K05293]

[Modules complete in this genome]
  GPI-anchor remodeling (M00983)
